LPS lipid A biosynthesis in Rahnella sikkimica

Class: Bacterial outer membrane biogenesis. Proteins placed by automatic annotation (unreviewed entries).

Member: UDP-N-acetylglucosamine diphosphorylase (EC 2.7.7.23); glucosamine-1-phosphate N-acetyltransferase (EC 2.3.1.157). Genes: glmU (BV494_16770, A0A2L1UU66)
  N-acetyl-alpha-D-glucosamine 1-phosphate + UTP + H(+) = UDP-N-acetyl-alpha-D-glucosamine + diphosphate [RHEA:13509]
  alpha-D-glucosamine 1-phosphate + acetyl-CoA = N-acetyl-alpha-D-glucosamine 1-phosphate + CoA + H(+) [RHEA:13725]
